Organism: Methanococcoides methylutens MM1. Proteins placed by automatic annotation (unreviewed entries).

Member: geranylgeranylglycerol-phosphate geranylgeranyltransferase (EC 2.5.1.42). Genes: MCMEM_2160 (A0A0E3STV6)
  sn-3-O-(geranylgeranyl)glycerol 1-phosphate + (2E,6E,10E)-geranylgeranyl diphosphate = 2,3-bis-O-(geranylgeranyl)-sn-glycerol 1-phosphate + diphosphate [RHEA:18109]
Member: sn-glycerol-1-phosphate dehydrogenase (EC 1.1.1.261). Genes: egsA (MCMEM_1514, A0A0E3SST6)
  sn-glycerol 1-phosphate + NAD(+) = dihydroxyacetone phosphate + NADH + H(+) [RHEA:21412]
  sn-glycerol 1-phosphate + NADP(+) = dihydroxyacetone phosphate + NADPH + H(+) [RHEA:21416]
Member: phosphoglycerol geranylgeranyltransferase (EC 2.5.1.41). Genes: MCMEM_2137 (A0A0E3X1G9)
  sn-glycerol 1-phosphate + (2E,6E,10E)-geranylgeranyl diphosphate = sn-3-O-(geranylgeranyl)glycerol 1-phosphate + diphosphate [RHEA:23404]
Member: CDP-2,3-bis-(O-geranylgeranyl)-sn-glycerol synthase (EC 2.7.7.67). Genes: carS (MCMEM_1528, A0A0E3SRI8)
  2,3-bis-O-(geranylgeranyl)-sn-glycerol 1-phosphate + CTP + H(+) = CDP-2,3-bis-O-(geranylgeranyl)-sn-glycerol + diphosphate [RHEA:25690]
Member: 2,3-bis-O-geranylgeranyl-sn-glycero-phospholipid reductase (EC 1.3.7.11). Genes: MCMEM_0997 (A0A0E3WZG3)
  a 2,3-bis-O-phytanyl-sn-glycerol 1-phospholipid + 8 A = a 2,3-bis-O-(geranylgeranyl)-sn-glycerol 1-phospholipid + 8 AH2 [RHEA:64376]
  archaetidylserine + 8 AH2 = 2,3-bis-O-phytanyl-sn-glycero-3-phospho-L-serine + 8 A [RHEA:84215]
  CDP-2,3-bis-O-(geranylgeranyl)-sn-glycerol + 8 AH2 = CDP-2,3-bis-O-(phytanyl)-sn-glycerol + 8 A [RHEA:84207]
  2,3-bis-O-(phytanyl)-sn-glycerol 1-phosphate + 8 oxidized 2[4Fe-4S]-[ferredoxin] = 2,3-bis-O-(geranylgeranyl)-sn-glycerol 1-phosphate + 8 reduced 2[4Fe-4S]-[ferredoxin] + 16 H(+) [RHEA:36159]
  a 2,3-bis-O-phytanyl-sn-glycerol 1-phospholipid + 8 oxidized 2[4Fe-4S]-[ferredoxin] = a 2,3-bis-O-(geranylgeranyl)-sn-glycerol 1-phospholipid + 8 reduced 2[4Fe-4S]-[ferredoxin] + 16 H(+) [RHEA:54324]
Member: 2,3-bis-O-geranylgeranyl-sn-glycero-phospholipid reductase (EC 1.3.7.11). Genes: MCMEM_1755 (A0A0E3ST03)
  a 2,3-bis-O-phytanyl-sn-glycerol 1-phospholipid + 8 A = a 2,3-bis-O-(geranylgeranyl)-sn-glycerol 1-phospholipid + 8 AH2 [RHEA:64376]
  archaetidylserine + 8 AH2 = 2,3-bis-O-phytanyl-sn-glycero-3-phospho-L-serine + 8 A [RHEA:84215]
  CDP-2,3-bis-O-(geranylgeranyl)-sn-glycerol + 8 AH2 = CDP-2,3-bis-O-(phytanyl)-sn-glycerol + 8 A [RHEA:84207]
  a 2,3-bis-O-phytanyl-sn-glycerol 1-phospholipid + 8 oxidized 2[4Fe-4S]-[ferredoxin] = a 2,3-bis-O-(geranylgeranyl)-sn-glycerol 1-phospholipid + 8 reduced 2[4Fe-4S]-[ferredoxin] + 16 H(+) [RHEA:54324]
  2,3-bis-O-(phytanyl)-sn-glycerol 1-phosphate + 8 oxidized 2[4Fe-4S]-[ferredoxin] = 2,3-bis-O-(geranylgeranyl)-sn-glycerol 1-phosphate + 8 reduced 2[4Fe-4S]-[ferredoxin] + 16 H(+) [RHEA:36159]

Pathway: glycerophospholipid metabolism (membrane lipid metabolism) in Methanococcoides methylutens MM1.
